One subsystem of EMBL GEMs Vibrio tasmaniensis LGP32, a genome-scale metabolic model of Vibrio tasmaniensis LGP32: 10 reactions and 13 genes.
The model file names no subsystems; reactions are grouped by the subsystem or pathway that their identifiers have in BiGG, VMH, KEGG or MetaCyc, so a group may be only a fragment of its pathway.

1. Alanine racemase, EC 5.1.1.1
   L-Alanine <=> D-Alanine  (cytosol)
   Genes: WP_012603112.1

2. D-Amino acid dehydrogenase, EC 1.4.99.1
   D-Alanine + Flavin adenine dinucleotide oxidized + H2O => Flavin adenine dinucleotide reduced + Ammonium + Pyruvate  (cytosol)
   Genes: WP_012603643.1

3. L-alanine transaminase, EC 2.6.1.2
   2-Oxoglutarate + L-Alanine <=> L-Glutamate + Pyruvate  (cytosol)
   Genes: WP_009847275.1 or WP_012604221.1

4. Aspartate transaminase, EC 2.6.1.1
   2-Oxoglutarate + L-Aspartate <=> L-Glutamate + Oxaloacetate  (cytosol)
   Genes: WP_009847051.1 or WP_012601192.1 or WP_041473060.1

5. E L-alanine-alpha-keto acid aminotransferase, EC 2.6.1.12
   L-Alanine + Oxaloacetate <=> L-Aspartate + Pyruvate  (cytosol)
   Genes: WP_012603126.1

6. Asparagine synthase (glutamine-hydrolysing), EC 6.3.5.4
   L-Aspartate + ATP + L-Glutamine + H2O => AMP + L-Asparagine + L-Glutamate + H+ + Diphosphate  (cytosol)
   Genes: WP_012604542.1

7. L-asparaginase, EC 3.5.1.38
   L-Asparagine + H2O => L-Aspartate + Ammonium  (cytosol)
   Genes: ansA [WP_012603507_1] or WP_012604924.1

8. L-aspartase, EC 4.3.1.1
   L-Aspartate => Fumarate + Ammonium  (cytosol)
   Genes: aspA [WP_009844714_1]

9. Aspartate semialdehyde dehydrogenase  irreversible, EC 1.2.1.11
   4-Phospho-L-aspartate + H+ + Nicotinamide adenine dinucleotide phosphate - reduced => L-Aspartate 4-semialdehyde + Nicotinamide adenine dinucleotide phosphate + Phosphate  (cytosol)
   Genes: WP_012603520.1

10. L-asparaginase, EC 3.5.1.38
   L-Asparagine + H2O => L-Aspartate + Ammonium  (periplasm)
   Genes: ansA [WP_012603507_1]

Genes: WP_012603112.1, WP_009847275.1, WP_012604221.1, WP_012603520.1, ansA, WP_012604924.1, WP_012604542.1, aspA, WP_009847051.1, WP_012601192.1, WP_041473060.1, WP_012603126.1, WP_012603643.1

Subsystem: Alanine and Aspartate Metabolism